plant sterol biosynthesis II

Organism: Solanum tuberosum
Source: PotatoCyc table of 20230103 (computationally predicted pathway/genome database)

Identifier: PWY-6663
Synonyms: cholesterol biosynthesis IV (plants)
Pathway class: Triterpenoid Biosynthesis; Sterol Biosynthesis
Sub-pathways: epoxysqualene biosynthesis
Linked pathways: (2E,6E)-farnesyl diphosphate -> trans, trans-farnesyl diphosphate biosynthesis
Evidence in the reference record: computational

Summary (from the reference record of this pathway):
General Background Sterols are isoprenoid-derived molecules that have essential functions in eukaryotes in general, and in higher plants in particular. In vertebrates cholesterol is by far the major sterol, whereas a mixture of various sterols is present in higher plants: sitosterol (usually predominant), stigmasterol, campesterol, isofucosterol, brassicasterol and cholesterol. Sterols are present in three forms: free sterols (the major form with a free 3β-hydroxyl), steryl esters and steryl glucosides. Free sterols are integral components of the membrane lipid bilayer and thus interact with some molecular species of phosphoglycero(sphingo) lipids. The extent of this interaction plays a functional role in the regulation of membrane fluidity and permeability. Sterols have also been shown to play important roles in embryonic development of vertebrates and the formation of membrane microdomains (rafts), which may constitute signaling centers for multiple pathways [PMID 11278759]. Finally, sterols are precursors of compounds with a high physiological activity such as brassinosteroids, an important class of plant hormones involved in growth and development [PMID 8602526], ecdysteroids in invertebrates [PMID 7791536] and plants, and antheridiol and oogoniols, sexual pheromones of aquatic fungi belonging to the saprolegniale class [PMID 1913877]. In plants: There is evidence that cholesterol is made in small amounts in Arabidopsis [PMID 12215500, 11319028] and pea [PMID 10198111] under normal conditions, though it may be present at higher levels in some members of the Solanaceae family [PMID 15377227, 12692338], such as potato [PMID 12692338]. In Arabidopsis this level rises when upstream enzymatic activities are disrupted [PMID 12215500, 11319028, 15078327, 12100483]. While our knowledge of the major sterol biosynthesis pathway in plants (see plant sterol biosynthesis I) has benefitted greatly from the study of Arabidopsis thaliana and the accumulated intermediates that form when key biosynthetic enzymes are inactivated through mutation, this research has not fully clarified the path of cholesterol biosynthesis in this species. Similar questions remain about the biosynthesis of cholesterol in other plant species. For example, alternative pathways that utilize lanosterol may exist [PMID 19139393]. However, the steps depicted in this pathway involve the same sequence of enzymatic modifications described in plant sterol biosynthesis I and may involve many of the same enzymes.

Reaction steps:
[epoxysqualene biosynthesis]
1. 2 (2E,6E)-farnesyl diphosphate => presqualene diphosphate + diphosphate (EC 2.5.1.103; RXN-12263)
   enzyme: presqualene diphosphate synthase, encoded by Soltu.DM.01G050130, Soltu.DM.10G016360, Soltu.DM.10G028420, Soltu.DM.10G028430
2. presqualene diphosphate + NAD(P)H + H+ => squalene + NAD(P)+ + diphosphate (EC 2.5.1.21; RXN66-281)
   enzyme: squalene synthase, encoded by Soltu.DM.01G050130, Soltu.DM.10G016360, Soltu.DM.10G028420, Soltu.DM.10G028430
3. squalene + dioxygen + a reduced [NADPH-hemoprotein reductase] => (3S)-2,3-epoxy-2,3-dihydrosqualene + H2O + an oxidized [NADPH-hemoprotein reductase] (EC 1.14.14.17; SQUALENE-MONOOXYGENASE-RXN)
   enzyme: squalene,NADPH:oxygen oxidoreductase (2,3-epoxidizing), encoded by Soltu.DM.01G045860, Soltu.DM.02G007460, Soltu.DM.04G032150
4. (3S)-2,3-epoxy-2,3-dihydrosqualene => cycloartenol (EC 5.4.99.8; CYCLOARTENOL-SYNTHASE-RXN)
   enzyme: cycloartenol synthase, encoded by Soltu.DM.04G019820, Soltu.DM.04G026280, Soltu.DM.05G019230
5. cycloartenol + 2 ferrocytochrome b5 + dioxygen + 2 H+ => 4α-hydroxymethyl,4β,14α-dimethyl-9β,19-cyclo-5α-cholest-24-en-3β-ol + 2 ferricytochrome b5 + H2O (EC 1.14.13; RXN-11946)
   no enzyme is linked to this step in the database
6. 4α-hydroxymethyl,4β,14α-dimethyl-9β,19-cyclo-5α-cholest-24-en-3β-ol + 2 ferrocytochrome b5 + dioxygen + 2 H+ => 4α-formyl,4β,14α-dimethyl-9β,19-cyclo-5α-cholest-24-en-3β-ol + 2 ferricytochrome b5 + 2 H2O (EC 1.14.13; RXN-11947)
   no enzyme is linked to this step in the database
7. 4α-formyl,4β,14α-dimethyl-9β,19-cyclo-5α-cholest-24-en-3β-ol + 2 ferrocytochrome b5 + dioxygen + H+ => 4α-carboxy,4β,14α-dimethyl-9β,19-cyclo-5α-cholest-24-en-3β-ol + 2 ferricytochrome b5 + H2O (EC 1.14.13; RXN-11948)
   no enzyme is linked to this step in the database
8. 4α-carboxy,4β,14α-dimethyl-9β,19-cyclo-5α-cholest-24-en-3β-ol + NAD+ => 4α,14α-dimethyl-9β,19-cyclo-5α-cholest-24-en-3-one + NADH + CO2 (EC 1.1.1; RXN-11949)
   no enzyme is linked to this step in the database
9. 2 H+ + 2 NADPH + 4α,14α-dimethyl-9β,19-cyclo-5α-cholest-24-en-3-one => 2 NADP+ + 2 4α,14α-dimethyl-9β,19-cyclo-5α-cholest-24-en-3β-ol (EC 1.1.1; RXN-11950)
   no enzyme is linked to this step in the database
10. 4α,14α-dimethyl-9β,19-cyclo-5α-cholest-24-en-3β-ol => 4α,14α-dimethyl-5α-cholesta-8,24-dien-3β-ol (EC 5.5.1; RXN-11876)
   no enzyme is linked to this step in the database
11. 4α,14α-dimethyl-5α-cholesta-8,24-dien-3β-ol + 3 dioxygen + 3 reduced [NADPH-hemoprotein reductase] => 4α-methyl-5α-cholesta-8,14,24-trien-3β-ol + formate + 4 H2O + 3 oxidized [NADPH-hemoprotein reductase] + H+ (EC 1.14.14.154; RXN-11881)
   enzyme: sterol 14alpha-demethylase, encoded by Soltu.DM.01G003630
12. 4α-methyl-5α-cholesta-8,14,24-trien-3β-ol + NADPH + H+ => 4α-methyl-zymosterol + NADP+ (EC 1.3.1; RXN-11878)
   no enzyme is linked to this step in the database
13. 4α-methyl-zymosterol <=> 4α-methyl-5α-cholesta-7,24-dien-3β-ol (EC 5.3.3.5; RXN-11884)
   no enzyme is linked to this step in the database
14. 4α-methyl-5α-cholesta-7,24-dien-3β-ol + dioxygen + 2 ferrocytochrome b5 + 2 H+ => 4α-hydroxymethyl-5α-cholesta-7,24-dien-3β-ol + 2 ferricytochrome b5 + H2O (EC 1.14.13; RXN-11956)
   no enzyme is linked to this step in the database
15. 4α-hydroxymethyl-5α-cholesta-7,24-dien-3β-ol + dioxygen + 2 ferrocytochrome b5 + 2 H+ => 4α-formyl-5α-cholesta-7,24-dien-3β-ol + 2 ferricytochrome b5 + 2 H2O (EC 1.14.13; RXN-11957)
   no enzyme is linked to this step in the database
16. 4α-formyl-5α-cholesta-7,24-dien-3β-ol + dioxygen + 2 ferrocytochrome b5 + H+ => 4α-carboxy-5α-cholesta-7,24-dien-3β-ol + 2 ferricytochrome b5 + H2O (EC 1.14.13; RXN-11958)
   no enzyme is linked to this step in the database
17. 4α-carboxy-5α-cholesta-7,24-dien-3β-ol + NAD+ => 5α-cholesta-7,24-dien-3-one + NADH + CO2 (EC 1.1.1.eh; RXN-11959)
   no enzyme is linked to this step in the database
18. 2 H+ + 2 NADPH + 5α-cholesta-7,24-dien-3-one => 2 NADP+ + 2 5α-cholesta-7,24-dien-3β-ol (EC 1.1.1; RXN-11961)
   no enzyme is linked to this step in the database
19. 5α-cholesta-7,24-dien-3β-ol + 2 ferrocytochrome b5 + dioxygen + 2 H+ => 7-dehydrodesmosterol + 2 ferricytochrome b5 + 2 H2O (EC 1.14.19.20; RXN-11887)
   enzyme: Delta(7)-sterol 5(6)-desaturase, encoded by Soltu.DM.02G026070, Soltu.DM.02G026060, Soltu.DM.02G007130
20. 7-dehydrodesmosterol + NADPH + H+ => desmosterol + NADP+ (EC 1.3.1.21; RXN66-27)
   no enzyme is linked to this step in the database
21. desmosterol + NADPH + H+ => cholesterol + NADP+ (EC 1.3.1.72; RXN66-28)
   enzyme: desmosterol side chain reductase, encoded by SSR2

Genes (15): Soltu.DM.01G050130, Soltu.DM.10G016360, Soltu.DM.10G028420, Soltu.DM.10G028430, Soltu.DM.01G045860, Soltu.DM.02G007460, Soltu.DM.04G032150, Soltu.DM.04G019820, Soltu.DM.04G026280, Soltu.DM.05G019230, Soltu.DM.01G003630, Soltu.DM.02G026070, Soltu.DM.02G026060, Soltu.DM.02G007130, SSR2
